One subsystem of Gut microbiome atlas model msp_1858, a genome-scale metabolic model of unclassified Clostridiales 2 (metagenomic species pangenome msp_1858): 3 reactions.
The model file names no subsystems; reactions are grouped by the subsystem or pathway that their identifiers have in BiGG, VMH, KEGG or MetaCyc, so a group may be only a fragment of its pathway.

1. ATP:pyridoxal 5'-phosphotransferase, EC 2.7.1.35
   ATP + Pyridoxal -> ADP + Pyridoxal phosphate  (cytosol)

2. 4-phospho-D-erythronate:NAD+ 2-oxidoreductase, EC 1.1.1.290
   NAD + 4-Phosphoerythronate <-> NADH + H+ + 2-Oxo-3-hydroxy-4-phosphobutanoate  (cytosol)

3. O-Phospho-4-hydroxy-L-threonine phospho-lyase (adding water), EC 4.2.3.1
   H2O + 4-(Phosphonooxy)-threonine -> Phosphate + H+ + 4-Hydroxy-L-threonine  (cytosol)

Subsystem: Vitamin B6 metabolism